Organism: Dyadobacter fermentans DSM 18053. Proteins placed by automatic annotation (unreviewed entries).

Other members. Genes: Dfer_2032 (C6VXB2)

Pathway: dimethylallyl diphosphate biosynthesis (isoprenoid biosynthesis) in Dyadobacter fermentans DSM 18053.
